7-cyano-7-deazaguanine biosynthesis in Ditibartonella apis

Class: Purine metabolism. Proteins placed by automatic annotation (unreviewed entries).

Member: 7-cyano-7-deazaguanine synthase (EC 6.3.4.20). Genes: queC (PEB0149_002380, A0A1R0F791)
  7-carboxy-7-carbaguanine + NH4(+) + 2 ATP = 7-cyano-7-carbaguanine + 2 AMP + 2 diphosphate + 2 H(+) [RHEA:27982]
